Organism: Falsiruegeria mediterranea M17. Proteins placed by automatic annotation (unreviewed entries).

Sub-pathway: xanthine from guanine
Step 1 of 1: guanine deaminase (EC 3.5.4.3). Genes: guaD (TRM7615_02081, A0A2R8C819)
  guanine + H2O + H(+) = xanthine + NH4(+) [RHEA:14665]

Pathway: guanine degradation (purine metabolism) in Falsiruegeria mediterranea M17.
